CDP-diacylglycerol biosynthesis in Pelagerythrobacter rhizovicinus

Class: Phospholipid metabolism. Proteins placed by automatic annotation (unreviewed entries).

Sub-pathway: CDP-diacylglycerol from sn-glycerol 3-phosphate
Step 3 of 3: phosphatidate cytidylyltransferase (EC 2.7.7.41). Genes: ETX26_07120 (A0A4V1QWK2)
  a 1,2-diacyl-sn-glycero-3-phosphate + CTP + H(+) = a CDP-1,2-diacyl-sn-glycerol + diphosphate [RHEA:16229]
